Organism: Erpetoichthys calabaricus. Proteins placed by automatic annotation (unreviewed entries).

Sub-pathway: pyridoxine 5'-phosphate from D-erythrose 4-phosphate
Step 3 of 5: phosphoserine transaminase (EC 2.6.1.52). Genes: PSAT1 (A0A8C4RIS8)
  4-(phosphooxy)-L-threonine + 2-oxoglutarate = (R)-3-hydroxy-2-oxo-4-phosphooxybutanoate + L-glutamate [RHEA:16573]
  O-phospho-L-serine + 2-oxoglutarate = 3-phosphooxypyruvate + L-glutamate [RHEA:14329]

Pathway: pyridoxine 5'-phosphate biosynthesis (cofactor biosynthesis) in Erpetoichthys calabaricus.
